Glutamate metabolism in Polymorphum gilvum SL003B 26A1
Subsystem of EMBL GEMs Polymorphum gilvum SL003B 26A1, a genome-scale metabolic model of Polymorphum gilvum SL003B 26A1. It holds 4 reactions and 7 genes.
The model file names no subsystems; reactions are grouped by the subsystem or pathway that their identifiers have in BiGG, VMH, KEGG or MetaCyc, so a group may be only a fragment of its pathway.

1. Glutamine synthetase, EC 6.3.1.2
   ATP + L-Glutamate + Ammonium => ADP + L-Glutamine + H+ + Phosphate  (cytosol)
   Genes: WP_013652802.1 or WP_013654254.1

2. Glutamate synthase (NADPH), EC 1.4.1.13
   2-Oxoglutarate + L-Glutamine + H+ + NADPH => 2 L-Glutamate + NADP+  (cytosol)
   Genes: WP_013651594.1 and WP_083812045.1

3. Glutamate dehydrogenase  NAD, EC 1.4.1.4
   L-Glutamate + H2O + NAD+ => 2-Oxoglutarate + H+ + NADH + Ammonium  (cytosol)
   Genes: WP_013650913.1 or WP_013651831.1

4. Glutamate dehydrogenase (NADP), EC 1.4.1.4
   L-Glutamate + H2O + NADP+ <=> 2-Oxoglutarate + H+ + NADPH + Ammonium  (cytosol)
   Genes: WP_013651831.1 or WP_013653015.1

Genes: WP_013652802.1, WP_013654254.1, WP_013650913.1, WP_013651831.1, WP_013653015.1, WP_013651594.1, WP_083812045.1